Organism: Boechera stricta
Source: BstrictaCyc enzyme list, placed on PMN pathways by enzyme name (computationally predicted pathway/genome database)

Reactions in order:
1. L-phenylalanine => trans-cinnamate + ammonium (EC 4.3.1.25, 4.3.1.24)
   enzyme: phenylalanine ammonia-lyase, encoded by Bostr.2983s0065, Bostr.22252s0030, Bostr.16346s0001, Bostr.23794s0386, Bostr.9764s0001
2. trans-cinnamate + coenzyme A + ATP => (E)-cinnamoyl-CoA + AMP + diphosphate (EC 6.2.1)
   no enzyme is linked to this step in the database

Genes (5): Bostr.2983s0065, Bostr.22252s0030, Bostr.16346s0001, Bostr.23794s0386, Bostr.9764s0001

The pathway described above is: cinnamoyl-CoA biosynthesis

Identifier: PWY-6457
Synonyms: (E)-cinnamoyl-CoA biosynthesis; trans-cinnamoyl-coenzyme A biosynthesis; cinnamoyl-CoA biosynthesis
Pathway class: Aromatic Compound Biosynthesis; Cinnamate Biosynthesis
Linked pathways: salicylate -> volatile benzenoid biosynthesis I (ester formation); benzoyl-CoA -> volatile benzenoid biosynthesis I (ester formation)
Evidence in the reference record: experimental
References: PMID 12502351, 12082112, 12511484, 19896942

Summary (from the reference record of this pathway):
General Background (E)-cinnamoyl-CoA and the closely related compound, 4-coumaroyl-CoA are important precursors to a number of compound classes, including phenylpropanoids, flavonoids, and volatile benzenoids in plants and polyketides in plants and bacteria [PMID 12502351, 19258320]. Members of these classes can play many roles, for instance as defense, signaling, pigment, and aroma compounds. About This Pathway Both (E)-cinnamoyl-CoA and 4-coumaroyl-CoA are derived from trans-cinnamate produced from L-phenylalanine by the activity of a phenylalanine ammonia lysase (PAL). Their only structural difference is the presence of a hydroxyl group in the 4-position on the benzene ring. If the hydroxyl group is added directly to trans-cinnamate, then 4-coumaroyl-CoA can be made without a (E)-cinnamoyl-CoA intermediate (see phenylpropanoid biosynthesis, initial reactions and phenylpropanoid biosynthesis). However, as shown in this pathway, trans-cinnamate can be also be a direct substrate for a CoA ligase. In some cases, the (E)-cinnamoyl-CoA generated by this enzyme may be used directly in secondary metabolic pathways (e.g. benzoate biosynthesis I (CoA-dependent, β-oxidative), pinobanksin biosynthesis), however, it may also be used to produce 4-coumaroyl-CoA through a late hydroxylation (e.g. curcuminoid biosynthesis). Although PAL has been well-characterized in plants since its initial discovery in 1961 [PMID 14458851], it wasn't until much later than an enzyme believed to be responsible for catalyzing the second step in this pathway was first identified in bacteria [PMID 12502351]. In plants, the first step in this pathway is often rate limiting, for example, in the production of flavonoids. Therefore, expression levels and activity levels of PAL are often highly regulated and changes are induced by different stresses (rev. in [PMID 17612622], ex. in [PMID 16456646]).
